L-cysteine biosynthesis in Clostridium drakei

Class: Amino-acid biosynthesis. Proteins placed by automatic annotation (unreviewed entries).

Sub-pathway: L-cysteine from L-serine
Step 1 of 2: serine O-acetyltransferase (EC 2.3.1.30). Genes: B9W14_00260 (A0A2U8DLB3)
  L-serine + acetyl-CoA = O-acetyl-L-serine + CoA [RHEA:24560]
Step 2 of 2: cysteine synthase (EC 2.5.1.47). Genes: B9W14_00255 (A0A2U8DKL4)
  O-acetyl-L-serine + hydrogen sulfide = L-cysteine + acetate [RHEA:14829]
